Organism: Pseudothermotoga hypogea DSM 11164 = NBRC 106472. Proteins placed by automatic annotation (unreviewed entries).

Member: molybdopterin molybdotransferase (EC 2.10.1.1). Genes: AJ81_01745 (A0A0X1KPB9), AJ81_01735 (A0A0X1KPJ7)
  adenylyl-molybdopterin + molybdate = Mo-molybdopterin + AMP + H(+) [RHEA:35047]
Member: GTP 3',8-cyclase (EC 4.1.99.22). Genes: AJ81_06280 (A0A0X1KRG5)
  GTP + AH2 + S-adenosyl-L-methionine = (8S)-3',8-cyclo-7,8-dihydroguanosine 5'-triphosphate + 5'-deoxyadenosine + L-methionine + A + H(+) [RHEA:49576]
Member: cyclic pyranopterin monophosphate synthase (EC 4.6.1.17). Genes: moaC (AJ81_06275, A0A0X1KRK8)
  (8S)-3',8-cyclo-7,8-dihydroguanosine 5'-triphosphate = cyclic pyranopterin phosphate + diphosphate [RHEA:49580]

Pathway: molybdopterin biosynthesis (cofactor biosynthesis) in Pseudothermotoga hypogea DSM 11164 = NBRC 106472.
